A KEGG organism pathway
Organism: Campylobacter avium (Prokaryotes > Bacteria > Campylobacterota > Campylobacter)
Genes are placed on KEGG's reference pathway by orthology. The organism may not use every step.

## Reaction sequence 1 (genes listed for only part of it)
Step 1: CO2 + D-Ribulose 1,5-bisphosphate => 3-Phospho-D-glycerate. Reaction R00024. No gene is listed for this step.
Step 2: 3-Phospho-D-glycerate => 3-Phospho-D-glyceroyl phosphate. ATP + 3-Phospho-D-glycerate <=> ADP + 3-Phospho-D-glyceroyl phosphate (R01512, EC 2.7.2.3). Catalysed by phosphoglycerate kinase: pgk (CAV_0678).
Step 3: 3-Phospho-D-glyceroyl phosphate => D-Glyceraldehyde 3-phosphate. D-Glyceraldehyde 3-phosphate + Orthophosphate + NAD+ <=> 3-Phospho-D-glyceroyl phosphate + NADH + H+ (R01061, EC 1.2.1.12). Catalysed by glyceraldehyde 3-phosphate dehydrogenase (phosphorylating): gapA (CAV_0679).
Step 4: D-Glyceraldehyde 3-phosphate <=> Glycerone phosphate (R01015, EC 5.3.1.1). Catalysed by triosephosphate isomerase (TIM): tpiA (CAV_0677).
Step 5: D-Glyceraldehyde 3-phosphate + Glycerone phosphate => D-Fructose 1,6-bisphosphate. D-Fructose 1,6-bisphosphate <=> Glycerone phosphate + D-Glyceraldehyde 3-phosphate (R01068, EC 4.1.2.13). Catalysed by fructose-bisphosphate aldolase, class II: fbaA (CAV_0765).
Step 6: D-Fructose 1,6-bisphosphate => D-Fructose 6-phosphate. D-Fructose 1,6-bisphosphate + H2O <=> D-Fructose 6-phosphate + Orthophosphate (R00762, EC 3.1.3.11). Catalysed by fructose-1,6-bisphosphatase I: fbp (CAV_0491).
Step 7: D-Fructose 6-phosphate + D-Glyceraldehyde 3-phosphate <=> D-Erythrose 4-phosphate + D-Xylulose 5-phosphate (R01067, EC 2.2.1.1). Catalysed by transketolase: tkt (CAV_0224).
Step 8: D-Erythrose 4-phosphate + Glycerone phosphate => Sedoheptulose 1,7-bisphosphate. Sedoheptulose 1,7-bisphosphate <=> Glycerone phosphate + D-Erythrose 4-phosphate (R01829, EC 4.1.2.13). Catalysed by fructose-bisphosphate aldolase, class II: fbaA.
Step 9: From the product of step 7: D-Erythrose 4-phosphate + D-Fructose 6-phosphate => Sedoheptulose 7-phosphate + D-Glyceraldehyde 3-phosphate. Sedoheptulose 7-phosphate + D-Glyceraldehyde 3-phosphate <=> D-Erythrose 4-phosphate + D-Fructose 6-phosphate (R08575, EC 2.2.1.2). Catalysed by transaldolase: tal (CAV_0118).
Step 10: From the product of step 8: Sedoheptulose 1,7-bisphosphate => Sedoheptulose 7-phosphate. Reaction R01845. No gene is listed for this step.
Step 11: Sedoheptulose 7-phosphate + D-Glyceraldehyde 3-phosphate <=> D-Ribose 5-phosphate + D-Xylulose 5-phosphate (R01641, EC 2.2.1.1). Catalysed by transketolase: tkt.
Step 12: D-Ribose 5-phosphate <=> D-Ribulose 5-phosphate (R01056, EC 5.3.1.6). Catalysed by ribose 5-phosphate isomerase B: rpiB (CAV_1262).
Step 13: From the product of step 11: D-Xylulose 5-phosphate => D-Ribulose 5-phosphate. D-Ribulose 5-phosphate <=> D-Xylulose 5-phosphate (R01529, EC 5.1.3.1). Catalysed by ribulose-phosphate 3-epimerase: CAV_0308, rpe (CAV_0434).
Step 14: D-Ribulose 5-phosphate => D-Ribulose 1,5-bisphosphate. Reaction R01523. No gene is listed for this step.

## Further reactions
  Oxaloacetate => (S)-Malate. (S)-Malate + NAD+ <=> Oxaloacetate + NADH + H+ (R00342, EC 1.1.1.37). Catalysed by malate dehydrogenase: mdh (CAV_1135).
  Oxaloacetate => Phosphoenolpyruvate. ATP + Oxaloacetate <=> ADP + Phosphoenolpyruvate + CO2 (R00341, EC 4.1.1.49). Catalysed by phosphoenolpyruvate carboxykinase (ATP): pckA (CAV_0792).

Name of this pathway: Carbon fixation in photosynthetic organisms - Campylobacter avium
KEGG pathway cavi00710
Class: Metabolism > Energy metabolism
